One subsystem of EMBL GEMs Actinophytocola xanthii 11 183, a genome-scale metabolic model of Actinophytocola xanthii 11 183: 3 reactions and 3 genes.
The model file names no subsystems; reactions are grouped by the subsystem or pathway that their identifiers have in BiGG, VMH, KEGG or MetaCyc, so a group may be only a fragment of its pathway.

- O2 + 3-4-Dihydroxyphenylacetate => H+ + 2-Hydroxy-5-carboxymethylmuconate-Semialdehyde in the cytosol. 3 4 dihydroxyphenylacetate 2 3 dioxygenase (EC 1.13.11.15), no gene assigned.
- H2O + NAD+ + 2-Hydroxy-5-carboxymethylmuconate-Semialdehyde => 2 H+ + NADH + 5-Carboxymethyl-2-hydroxymuconate in the cytosol. 4 carboxy 2 hydroxymuconate 6 semialdehyde dehydrogenase (EC 1.2.1.60), encoded by WP_075123462.1.
- H+ + 5-Carboxy-2-oxohept-3-enedioate => CO2 + 2-Hydroxyhepta-2-4-dienedioate in the cytosol. 5 carboxy 2 oxohept 3 enedioate decarboxylation, encoded by WP_075127690.1 or WP_075129213.1.

Genes: WP_075123462.1, WP_075127690.1, WP_075129213.1

Subsystem: 4 hydroxyphenylacetate catabolism